L-alanine degradation via transaminase pathway in Aspergillus fumigatus Af293

Class: Amino-acid degradation. Proteins placed by automatic annotation (unreviewed entries).

Other members. Genes: AFUA_6G07770 (Q4WN34)
